Lipid metabolism > fatty acid biosynthesis > citrate shuttle > ATP-dependent citrate lyase heterodimer > beta chain
Oryza sativa Kitaake, MapMan bin assignment (PLAZA 5.0)

Identifier: 5.1.1.2.2
Parent bin: Lipid metabolism > fatty acid biosynthesis > citrate shuttle > ATP-dependent citrate lyase heterodimer

Genes assigned to this bin (1):
- OsKitaake01g137500
